Organism: Rattus norvegicus (translated from human by orthology)
Evidence: text mining, prediction, high-throughput screens or automatic expansion of pathway diagrams; not curated as such by hand

Text-mined or predicted regulation:
- Transcription factors without a cited paper, each regulates transcription of [this gene product]: A0A8I5ZMQ8, Foxa1 [PAZAR, DoRothEA confidence D]; Batf [ENCODE-distal]

Target: A0A8I6A3C3
Identifier: A0A8I6A3C3